Leading Strand Synthesis

Organism: Rattus norvegicus
Source: Reactome R-RNO-69109

Inferred computationally, by protein orthology, from the curated human pathway; names of forms and residue numbers follow that pathway's proteins.

Parent pathway: DNA strand elongation
Child pathways:
- Polymerase switching

Evidence (PubMed): 2175912, 7378348, 9191022

Participating genes (sub-pathways included) (14): Pcna, Pola1, Pola2, Pold1, Pold2, Pold3, Pold4, Prim1, Prim2, Rfc1, Rfc2, Rfc3, Rfc4, Rfc5